Regulon: Carubv10028330m.g targets
Species: Capsella rubella
Database: PlantRegMap
Method: promoter scan with the factor's binding motif, no further support

Genes with the motif in their promoter (458):
Carubv10000036m.g, Carubv10000094m.g, Carubv10000105m.g, Carubv10000134m.g, Carubv10000202m.g, Carubv10000275m.g, Carubv10000321m.g, Carubv10000395m.g, Carubv10000406m.g, Carubv10000633m.g, Carubv10000826m.g, Carubv10000841m.g, Carubv10000887m.g, Carubv10000976m.g, Carubv10000998m.g, Carubv10001093m.g, Carubv10001258m.g, Carubv10001377m.g, Carubv10001379m.g, Carubv10001433m.g, Carubv10001619m.g, Carubv10001703m.g, Carubv10001724m.g, Carubv10001725m.g, Carubv10001861m.g,
Carubv10002098m.g, Carubv10002154m.g, Carubv10002473m.g, Carubv10002498m.g, Carubv10002501m.g, Carubv10002502m.g, Carubv10002510m.g, Carubv10002513m.g, Carubv10002535m.g, Carubv10002566m.g, Carubv10002589m.g, Carubv10002618m.g, Carubv10002640m.g, Carubv10002760m.g, Carubv10002769m.g, Carubv10002786m.g, Carubv10002943m.g, Carubv10002975m.g, Carubv10002978m.g, Carubv10003014m.g, Carubv10003079m.g, Carubv10003084m.g, Carubv10003159m.g, Carubv10003208m.g, Carubv10003255m.g,
Carubv10003269m.g, Carubv10003271m.g, Carubv10003329m.g, Carubv10003355m.g, Carubv10003391m.g, Carubv10003464m.g, Carubv10003492m.g, Carubv10003494m.g, Carubv10003495m.g, Carubv10003656m.g, Carubv10003718m.g, Carubv10003728m.g, Carubv10003781m.g, Carubv10004257m.g, Carubv10004335m.g, Carubv10004347m.g, Carubv10004387m.g, Carubv10004399m.g, Carubv10004478m.g, Carubv10004561m.g, Carubv10004639m.g, Carubv10004749m.g, Carubv10004871m.g, Carubv10005061m.g, Carubv10005130m.g,
Carubv10005162m.g, Carubv10005188m.g, Carubv10005533m.g, Carubv10005571m.g, Carubv10005874m.g, Carubv10005875m.g, Carubv10005928m.g, Carubv10006077m.g, Carubv10006183m.g, Carubv10006356m.g, Carubv10006365m.g, Carubv10006557m.g, Carubv10006561m.g, Carubv10006566m.g, Carubv10006701m.g, Carubv10006708m.g, Carubv10006733m.g, Carubv10006847m.g, Carubv10006875m.g, Carubv10006910m.g, Carubv10007000m.g, Carubv10007010m.g, Carubv10007020m.g, Carubv10007090m.g, Carubv10007123m.g,
Carubv10007265m.g, Carubv10007276m.g, Carubv10007361m.g, Carubv10007390m.g, Carubv10007426m.g, Carubv10007455m.g, Carubv10007494m.g, Carubv10007533m.g, Carubv10007619m.g, Carubv10007702m.g, Carubv10007703m.g, Carubv10007714m.g, Carubv10007718m.g, Carubv10007940m.g, Carubv10007966m.g, Carubv10008000m.g, Carubv10008027m.g, Carubv10008034m.g, Carubv10008094m.g, Carubv10008162m.g, Carubv10008178m.g, Carubv10008198m.g, Carubv10008203m.g, Carubv10008216m.g, Carubv10008398m.g,
Carubv10008428m.g, Carubv10008521m.g, Carubv10008692m.g, Carubv10008817m.g, Carubv10008842m.g, Carubv10008908m.g, Carubv10008967m.g, Carubv10009175m.g, Carubv10009503m.g, Carubv10009611m.g, Carubv10009647m.g, Carubv10009769m.g, Carubv10009773m.g, Carubv10009814m.g, Carubv10009865m.g, Carubv10010050m.g, Carubv10010097m.g, Carubv10010131m.g, Carubv10010213m.g, Carubv10010352m.g, Carubv10010354m.g, Carubv10010433m.g, Carubv10010776m.g, Carubv10010854m.g, Carubv10010915m.g,
Carubv10010955m.g, Carubv10010960m.g, Carubv10010990m.g, Carubv10011047m.g, Carubv10011108m.g, Carubv10011166m.g, Carubv10011225m.g, Carubv10011249m.g, Carubv10011328m.g, Carubv10011389m.g, Carubv10011424m.g, Carubv10011484m.g, Carubv10011486m.g, Carubv10011509m.g, Carubv10011574m.g, Carubv10011600m.g, Carubv10011708m.g, Carubv10011731m.g, Carubv10011767m.g, Carubv10011795m.g, Carubv10011825m.g, Carubv10011909m.g, Carubv10011942m.g, Carubv10011978m.g, Carubv10011996m.g,
Carubv10011997m.g, Carubv10012022m.g, Carubv10012028m.g, Carubv10012044m.g, Carubv10012064m.g, Carubv10012359m.g, Carubv10012388m.g, Carubv10012566m.g, Carubv10012589m.g, Carubv10012615m.g, Carubv10012969m.g, Carubv10013238m.g, Carubv10013255m.g, Carubv10013402m.g, Carubv10013551m.g, Carubv10013680m.g, Carubv10013822m.g, Carubv10014076m.g, Carubv10014123m.g, Carubv10014217m.g, Carubv10014269m.g, Carubv10014569m.g, Carubv10014707m.g, Carubv10014843m.g, Carubv10014871m.g,
Carubv10014941m.g, Carubv10014973m.g, Carubv10014985m.g, Carubv10015018m.g, Carubv10015086m.g, Carubv10015089m.g, Carubv10015148m.g, Carubv10015166m.g, Carubv10015205m.g, Carubv10015206m.g, Carubv10015278m.g, Carubv10015328m.g, Carubv10015333m.g, Carubv10015347m.g, Carubv10015354m.g, Carubv10015430m.g, Carubv10015472m.g, Carubv10015478m.g, Carubv10015482m.g, Carubv10015526m.g, Carubv10015536m.g, Carubv10015549m.g, Carubv10015746m.g, Carubv10015865m.g, Carubv10015893m.g,
Carubv10015911m.g, Carubv10015977m.g, Carubv10016028m.g, Carubv10016137m.g, Carubv10016139m.g, Carubv10016186m.g, Carubv10016193m.g, Carubv10016207m.g, Carubv10016231m.g, Carubv10016276m.g, Carubv10016290m.g, Carubv10016313m.g, Carubv10016354m.g, Carubv10016428m.g, Carubv10016439m.g, Carubv10016471m.g, Carubv10016511m.g, Carubv10016520m.g, Carubv10016548m.g, Carubv10016627m.g, Carubv10016786m.g, Carubv10016806m.g, Carubv10016930m.g, Carubv10017023m.g, Carubv10017064m.g,
Carubv10017199m.g, Carubv10017327m.g, Carubv10017496m.g, Carubv10017541m.g, Carubv10017684m.g, Carubv10017741m.g, Carubv10017807m.g, Carubv10017892m.g, Carubv10017935m.g, Carubv10017954m.g, Carubv10018034m.g, Carubv10018085m.g, Carubv10018098m.g, Carubv10018156m.g, Carubv10018255m.g, Carubv10018265m.g, Carubv10018347m.g, Carubv10018409m.g, Carubv10018421m.g, Carubv10018426m.g, Carubv10018513m.g, Carubv10018545m.g, Carubv10018555m.g, Carubv10018560m.g, Carubv10018596m.g,
Carubv10018606m.g, Carubv10018617m.g, Carubv10018669m.g, Carubv10018682m.g, Carubv10018683m.g, Carubv10018695m.g, Carubv10018731m.g, Carubv10018749m.g, Carubv10018792m.g, Carubv10018859m.g, Carubv10018892m.g, Carubv10018897m.g, Carubv10018911m.g, Carubv10018959m.g, Carubv10018988m.g, Carubv10019010m.g, Carubv10019068m.g, Carubv10019105m.g, Carubv10019151m.g, Carubv10019160m.g, Carubv10019340m.g, Carubv10019395m.g, Carubv10019403m.g, Carubv10019433m.g, Carubv10019436m.g,
Carubv10019439m.g, Carubv10019443m.g, Carubv10019451m.g, Carubv10019456m.g, Carubv10019473m.g, Carubv10019497m.g, Carubv10019509m.g, Carubv10019527m.g, Carubv10019551m.g, Carubv10019554m.g, Carubv10019555m.g, Carubv10019579m.g, Carubv10019589m.g, Carubv10019593m.g, Carubv10019609m.g, Carubv10019785m.g, Carubv10020111m.g, Carubv10020249m.g, Carubv10020263m.g, Carubv10020399m.g, Carubv10020509m.g, Carubv10020841m.g, Carubv10020906m.g, Carubv10020916m.g, Carubv10020976m.g,
Carubv10020986m.g, Carubv10021196m.g, Carubv10021198m.g, Carubv10021207m.g, Carubv10021235m.g, Carubv10021242m.g, Carubv10021298m.g, Carubv10021535m.g, Carubv10021547m.g, Carubv10021602m.g, Carubv10021645m.g, Carubv10021659m.g, Carubv10021738m.g, Carubv10021750m.g, Carubv10021754m.g, Carubv10021790m.g, Carubv10021897m.g, Carubv10021944m.g, Carubv10022017m.g, Carubv10022071m.g, Carubv10022117m.g, Carubv10022157m.g, Carubv10022194m.g, Carubv10022270m.g, Carubv10022323m.g,
Carubv10022396m.g, Carubv10022437m.g, Carubv10022465m.g, Carubv10022467m.g, Carubv10022480m.g, Carubv10022497m.g, Carubv10022520m.g, Carubv10022846m.g, Carubv10023017m.g, Carubv10023055m.g, Carubv10023095m.g, Carubv10023410m.g, Carubv10023587m.g, Carubv10023640m.g, Carubv10023798m.g, Carubv10024028m.g, Carubv10024091m.g, Carubv10024194m.g, Carubv10024327m.g, Carubv10024419m.g, Carubv10024450m.g, Carubv10024454m.g, Carubv10024634m.g, Carubv10024685m.g, Carubv10024711m.g,
Carubv10024712m.g, Carubv10024740m.g, Carubv10024760m.g, Carubv10024777m.g, Carubv10024856m.g, Carubv10024910m.g, Carubv10024918m.g, Carubv10024982m.g, Carubv10025030m.g, Carubv10025058m.g, Carubv10025074m.g, Carubv10025126m.g, Carubv10025190m.g, Carubv10025228m.g, Carubv10025270m.g, Carubv10025301m.g, Carubv10025314m.g, Carubv10025356m.g, Carubv10025389m.g, Carubv10025392m.g, Carubv10025419m.g, Carubv10025421m.g, Carubv10025440m.g, Carubv10025455m.g, Carubv10025492m.g,
Carubv10025499m.g, Carubv10025585m.g, Carubv10025661m.g, Carubv10025666m.g, Carubv10025712m.g, Carubv10025803m.g, Carubv10025882m.g, Carubv10025883m.g, Carubv10026043m.g, Carubv10026169m.g, Carubv10026359m.g, Carubv10026422m.g, Carubv10026424m.g, Carubv10026445m.g, Carubv10026589m.g, Carubv10026976m.g, Carubv10027271m.g, Carubv10027438m.g, Carubv10027539m.g, Carubv10027568m.g, Carubv10027596m.g, Carubv10027605m.g, Carubv10027685m.g, Carubv10027695m.g, Carubv10027698m.g,
Carubv10027718m.g, Carubv10027743m.g, Carubv10027781m.g, Carubv10027789m.g, Carubv10027826m.g, Carubv10027911m.g, Carubv10027918m.g, Carubv10027931m.g, Carubv10027933m.g, Carubv10027958m.g, Carubv10028010m.g, Carubv10028031m.g, Carubv10028036m.g, Carubv10028040m.g, Carubv10028071m.g, Carubv10028076m.g, Carubv10028192m.g, Carubv10028196m.g, Carubv10028268m.g, Carubv10028346m.g, Carubv10028360m.g, Carubv10028361m.g, Carubv10028398m.g, Carubv10028426m.g, Carubv10028523m.g,
Carubv10028537m.g, Carubv10028542m.g, Carubv10028572m.g, Carubv10028578m.g, Carubv10028641m.g, Carubv10028643m.g, Carubv10028667m.g, Carubv10028690m.g
